# Terpenoid backbone biosynthesis - Prunus mume (Japanese apricot)
KEGG pathway pmum00900
Organism: Prunus mume (Japanese apricot) (Eukaryotes > Plants > Eudicots > Rose family)
Derived from the reference map by orthology, which does not show that the pathway is active here.
Class: Metabolism > Metabolism of terpenoids and polyketides

Terpenoids, also known as isoprenoids, are a large class of natural products consisting of isoprene (C5) units. There are two biosynthetic pathways, the mevalonate pathway and the non-mevalonate pathway or the MEP/DOXP pathway, for the terpenoid building blocks: isopentenyl diphosphate (IPP) and dimethylallyl diphosphate (DMAPP). The action of prenyltransferases then generates higher-order building blocks: geranyl diphosphate (GPP), farsenyl diphosphate (FPP), and geranylgeranyl diphosphate (GGPP), which are the precursors of monoterpenoids (C10), sesquiterpenoids (C15), and diterpenoids (C20), respectively. Condensation of these building blocks gives rise to the precursors of sterols (C30) and carotenoids (C40). The MEP/DOXP pathway is absent in higher animals and fungi, but in green plants the MEP/DOXP and mevalonate pathways co-exist in separate cellular compartments. The MEP/DOXP pathway, operating in the plastids, is responsible for the formation of essential oil monoterpenes and linalyl acetate, some sesquiterpenes, diterpenes, and carotenoids and phytol. The mevalonate pathway, operating in the cytosol, gives rise to triterpenes, sterols, and most sesquiterpenes.

## C5 isoprenoid biosynthesis, non-mevalonate pathway (module M00096, complete in this genome)
1) D-Glyceraldehyde 3-phosphate + Pyruvate <=> 1-Deoxy-D-xylulose 5-phosphate. Pyruvate + D-Glyceraldehyde 3-phosphate <=> 1-Deoxy-D-xylulose 5-phosphate + CO2 (R05636, EC 2.2.1.7). Catalysed by 1-deoxy-D-xylulose-5-phosphate synthase: DXPS3 (103320056), 103322910, 103335117.
2) 1-Deoxy-D-xylulose 5-phosphate => 2-C-Methyl-D-erythritol 4-phosphate. 2-C-Methyl-D-erythritol 4-phosphate + NADP+ <=> 1-Deoxy-D-xylulose 5-phosphate + NADPH + H+ (R05688, EC 1.1.1.267). Catalysed by 1-deoxy-D-xylulose-5-phosphate reductoisomerase: DXR (103338344).
3) 2-C-Methyl-D-erythritol 4-phosphate => 4-(Cytidine 5'-diphospho)-2-C-methyl-D-erythritol. 2-C-Methyl-D-erythritol 4-phosphate + CTP <=> 4-(Cytidine 5'-diphospho)-2-C-methyl-D-erythritol + Diphosphate (R05633, EC 2.7.7.60). Catalysed by 2-C-methyl-D-erythritol 4-phosphate cytidylyltransferase: ISPD (103318940).
4) 4-(Cytidine 5'-diphospho)-2-C-methyl-D-erythritol => 2-Phospho-4-(cytidine 5'-diphospho)-2-C-methyl-D-erythritol. 4-(Cytidine 5'-diphospho)-2-C-methyl-D-erythritol + ATP <=> 2-Phospho-4-(cytidine 5'-diphospho)-2-C-methyl-D-erythritol + ADP (R05634, EC 2.7.1.148). Catalysed by 4-diphosphocytidyl-2-C-methyl-D-erythritol kinase: 103326902.
5) 2-Phospho-4-(cytidine 5'-diphospho)-2-C-methyl-D-erythritol => 2-C-Methyl-D-erythritol 2,4-cyclodiphosphate. 2-Phospho-4-(cytidine 5'-diphospho)-2-C-methyl-D-erythritol <=> 2-C-Methyl-D-erythritol 2,4-cyclodiphosphate + CMP (R05637, EC 4.6.1.12). Catalysed by 2-C-methyl-D-erythritol 2,4-cyclodiphosphate synthase: ISPF (103337568).
6) 2-C-Methyl-D-erythritol 2,4-cyclodiphosphate => 1-Hydroxy-2-methyl-2-butenyl 4-diphosphate. 2-C-Methyl-D-erythritol 2,4-cyclodiphosphate + 2 Reduced ferredoxin <=> 1-Hydroxy-2-methyl-2-butenyl 4-diphosphate + H2O + 2 Oxidized ferredoxin (R08689, EC 1.17.7.1). Catalysed by (E)-4-hydroxy-3-methylbut-2-enyl-diphosphate synthase: 103325444, 103325455, HDS (103344199). Alternatively: 1-Hydroxy-2-methyl-2-butenyl 4-diphosphate + H2O + Oxidized flavodoxin <=> 2-C-Methyl-D-erythritol 2,4-cyclodiphosphate + Reduced flavodoxin (R10859, EC 1.17.7.3). Catalysed by (E)-4-hydroxy-3-methylbut-2-enyl-diphosphate synthase: 103325444, 103325455, HDS.
7) 1-Hydroxy-2-methyl-2-butenyl 4-diphosphate => Isopentenyl diphosphate. 1-Hydroxy-2-methyl-2-butenyl 4-diphosphate + 2 Reduced ferredoxin + 2 H+ <=> Isopentenyl diphosphate + 2 Oxidized ferredoxin + H2O (R05884, EC 1.17.7.4). Catalysed by 4-hydroxy-3-methylbut-2-en-1-yl diphosphate reductase: HDR (103335515).
8) Isopentenyl diphosphate <=> Dimethylallyl diphosphate (R01123, EC 5.3.3.2). Catalysed by isopentenyl-diphosphate Delta-isomerase: IPP1 (103318795).

## C5 isoprenoid biosynthesis, mevalonate pathway (module M00095, complete in this genome)
1) Acetyl-CoA <=> Acetoacetyl-CoA. 2 Acetyl-CoA <=> CoA + Acetoacetyl-CoA (R00238, EC 2.3.1.9). Catalysed by acetyl-CoA C-acetyltransferase: AACT1 (103324371), 103329265.
2) Acetoacetyl-CoA + Acetyl-CoA => (S)-3-Hydroxy-3-methylglutaryl-CoA. (S)-3-Hydroxy-3-methylglutaryl-CoA + CoA <=> Acetyl-CoA + H2O + Acetoacetyl-CoA (R01978, EC 2.3.3.10). Catalysed by hydroxymethylglutaryl-CoA synthase: HMGS (103337386).
3) (S)-3-Hydroxy-3-methylglutaryl-CoA => (R)-Mevalonate. (R)-Mevalonate + CoA + 2 NADP+ <=> (S)-3-Hydroxy-3-methylglutaryl-CoA + 2 NADPH + 2 H+ (R02082, EC 1.1.1.34). Catalysed by hydroxymethylglutaryl-CoA reductase (NADPH): 103334636, 103340474, 103340524, 103340675.
4) (R)-Mevalonate => (R)-5-Phosphomevalonate. ATP + (R)-Mevalonate <=> ADP + (R)-5-Phosphomevalonate (R02245, EC 2.7.1.36). Catalysed by mevalonate kinase: MK (103344655).
5) (R)-5-Phosphomevalonate => (R)-5-Diphosphomevalonate. ATP + (R)-5-Phosphomevalonate <=> ADP + (R)-5-Diphosphomevalonate (R03245, EC 2.7.4.2). Catalysed by phosphomevalonate kinase: 103336821.
6) (R)-5-Diphosphomevalonate => Isopentenyl diphosphate. ATP + (R)-5-Diphosphomevalonate <=> ADP + Orthophosphate + Isopentenyl diphosphate + CO2 (R01121, EC 4.1.1.33). Catalysed by diphosphomevalonate decarboxylase: 103331186.
7) Isopentenyl diphosphate <=> Dimethylallyl diphosphate. Reaction R01123 (IPP1), as in step 8 of module M00096.

## C10-C20 isoprenoid biosynthesis, bacteria (module M00364, complete in this genome)
1) Dimethylallyl diphosphate + Isopentenyl diphosphate => Geranyl diphosphate. Dimethylallyl diphosphate + Isopentenyl diphosphate <=> Diphosphate + Geranyl diphosphate (R01658, EC 2.5.1.1). Catalysed by farnesyl diphosphate synthase: 103318981, FPS1 (103324377); geranylgeranyl diphosphate synthase, type II: 103326445, 103328616, GGR (103334872), GGPS1 (103340038); geranyl diphosphate synthase: GPS1 (103325208).
2) Geranyl diphosphate + Isopentenyl diphosphate => trans,trans-Farnesyl diphosphate. Geranyl diphosphate + Isopentenyl diphosphate <=> Diphosphate + trans,trans-Farnesyl diphosphate (R02003, EC 2.5.1.10). Catalysed by farnesyl diphosphate synthase: 103318981, FPS1; geranylgeranyl diphosphate synthase, type II: 103326445, 103328616, GGR, GGPS1.
3) trans,trans-Farnesyl diphosphate + Isopentenyl diphosphate => Geranylgeranyl diphosphate. trans,trans-Farnesyl diphosphate + Isopentenyl diphosphate <=> Diphosphate + Geranylgeranyl diphosphate (R02061, EC 2.5.1.29). Catalysed by geranylgeranyl diphosphate synthase, type II: 103326445, 103328616, GGR, GGPS1.

## Further reactions
Isopentenyl phosphate => Isopentenyl diphosphate. ATP + Isopentenyl phosphate <=> ADP + Isopentenyl diphosphate (R10093, EC 2.7.4.26). Catalysed by isopentenyl phosphate kinase: 103321523.
1-Hydroxy-2-methyl-2-butenyl 4-diphosphate => Dimethylallyl diphosphate. Dimethylallyl diphosphate + 2 Oxidized ferredoxin + H2O <=> 1-Hydroxy-2-methyl-2-butenyl 4-diphosphate + 2 Reduced ferredoxin + 2 H+ (R08210, EC 1.17.7.4). Catalysed by 4-hydroxy-3-methylbut-2-en-1-yl diphosphate reductase: HDR.
Geranyl diphosphate => all-trans-Nonaprenyl diphosphate. Geranyl diphosphate + 7 Isopentenyl diphosphate <=> all-trans-Nonaprenyl diphosphate + 7 Diphosphate (R09250, EC 2.5.1.84). Catalysed by all-trans-nonaprenyl-diphosphate synthase: 103325805.
trans,trans-Farnesyl diphosphate => ditrans,polycis-Polyprenyl diphosphate. trans,trans-Farnesyl diphosphate + n Isopentenyl diphosphate <=> ditrans,polycis-Polyprenyl diphosphate + n Diphosphate (R05556, EC 2.5.1.87). Catalysed by ditrans,polycis-polyprenyl diphosphate synthase: CPT4 (103320786), 103334495, LEW1 (103335624), 103340332, 103343378, 103343427.
(2E,6E)-Farnesol => trans,trans-Farnesyl phosphate. (2E,6E)-Farnesol + CTP <=> trans,trans-Farnesyl phosphate + CDP (R09849, EC 2.7.1.216). Catalysed by farnesol kinase: FOLK (103321386).
trans,trans-Farnesyl diphosphate => S-Farnesyl protein. trans,trans-Farnesyl diphosphate + Protein-cysteine <=> S-Farnesyl protein + Diphosphate (R09844, EC 2.5.1.58). Catalysed by protein farnesyltransferase subunit beta: 103318855, 103329871; protein farnesyltransferase/geranylgeranyltransferase type-1 subunit alpha: FTA (103322403).
S-Farnesyl protein => Protein C-terminal S-farnesyl-L-cysteine. S-Farnesyl protein + H2O <=> Protein C-terminal S-farnesyl-L-cysteine + Peptide (R09845, EC 3.4.24.84). Catalysed by STE24 endopeptidase: ATSTE24 (103332078); intramembrane prenyl-peptidase: FACE2 (103339696).
Protein C-terminal S-farnesyl-L-cysteine => Protein C-terminal S-farnesyl-L-cysteine methyl ester. S-Adenosyl-L-methionine + Protein C-terminal S-farnesyl-L-cysteine <=> S-Adenosyl-L-homocysteine + Protein C-terminal S-farnesyl-L-cysteine methyl ester (R04496, EC 2.1.1.100). Catalysed by protein-S-isoprenylcysteine O-methyltransferase: 103321092.
Protein C-terminal S-farnesyl-L-cysteine methyl ester => Protein C-terminal S-farnesyl-L-cysteine. Protein C-terminal S-farnesyl-L-cysteine + Methanol <=> Protein C-terminal S-farnesyl-L-cysteine methyl ester + H2O (R09846, EC 3.1.1.-). Catalysed by prenylcysteine alpha-carboxyl methylesterase: LOC103329655 (103329655), LOC103341406 (103341406).
Farnesylcysteine => 2-trans,6-trans-Farnesal. Farnesylcysteine + Oxygen + H2O <=> 2-trans,6-trans-Farnesal + L-Cysteine + Hydrogen peroxide (R09562, EC 1.8.3.5, 1.8.3.6). Catalysed by prenylcysteine oxidase / farnesylcysteine lyase: FCLY (103327053).
(2E,6E)-Farnesol <=> 2-trans,6-trans-Farnesal. (2E,6E)-Farnesol + NAD+ <=> 2-trans,6-trans-Farnesal + NADH + H+ (R10412, EC 1.1.1.354). Catalysed by NAD+-dependent farnesol dehydrogenase: FLDH (103320321).
Geranylgeranyl diphosphate => Phytyl diphosphate. Geranylgeranyl diphosphate + 3 H+ + 3 NADPH <=> Phytyl diphosphate + 3 NADP+ (R02063, EC 1.3.1.83). Catalysed by geranylgeranyl diphosphate/geranylgeranyl-bacteriochlorophyllide a reductase: 103338504.
Geranylgeranyl diphosphate => all-trans-Nonaprenyl diphosphate. Geranylgeranyl diphosphate + 5 Isopentenyl diphosphate <=> all-trans-Nonaprenyl diphosphate + 5 Diphosphate (R09251, EC 2.5.1.85). Catalysed by all-trans-nonaprenyl-diphosphate synthase: 103325805.

## Compounds on the reference map, across all species
Pyruvate; Acetyl-CoA; D-Glyceraldehyde 3-phosphate; Isopentenyl diphosphate; Dimethylallyl diphosphate; Acetoacetyl-CoA; Geranyl diphosphate; Geranylgeranyl diphosphate; (S)-3-Hydroxy-3-methylglutaryl-CoA; (R)-Mevalonate; trans,trans-Farnesyl diphosphate; (R)-5-Phosphomevalonate; (2E,6E)-Farnesol; (R)-5-Diphosphomevalonate; all-trans-Hexaprenyl diphosphate; cis-1,4-Polyisoprene; 2-trans,6-trans-Farnesal; all-trans-Nonaprenyl diphosphate; all-trans-Octaprenyl diphosphate; all-trans-Heptaprenyl diphosphate; Protein C-terminal S-farnesyl-L-cysteine; di-trans,poly-cis-Undecaprenyl diphosphate; Protein C-terminal S-farnesyl-L-cysteine methyl ester; Phytyl diphosphate; ditrans,polycis-Polyprenyl diphosphate; Polyprenol; 2-C-Methyl-D-erythritol 4-phosphate; 4-(Cytidine 5'-diphospho)-2-C-methyl-D-erythritol; 2-Phospho-4-(cytidine 5'-diphospho)-2-C-methyl-D-erythritol; 1-Deoxy-D-xylulose 5-phosphate; 2-C-Methyl-D-erythritol 2,4-cyclodiphosphate; 1-Hydroxy-2-methyl-2-butenyl 4-diphosphate; Isoprene; 2-cis,6-trans-Farnesyl diphosphate; all-trans-Decaprenyl diphosphate; trans,octacis-Decaprenyl diphosphate; Farnesylcysteine; 2-cis,6-cis-Farnesyl diphosphate; tritrans,heptacis-Undecaprenyl diphosphate; trans,polycis-Polyprenyl diphosphate; S-Farnesyl protein; trans,trans-Farnesyl phosphate; Isopentenyl phosphate; (R)-Mevalonate 3-phosphate; (R)-Mevalonate 3,5-bisphosphate; trans-Anhydromevalonate 5-phosphate

## Modules complete in this genome
C10-C20 isoprenoid biosynthesis, bacteria (M00364)
C10-C20 isoprenoid biosynthesis, plants (M00366)
C5 isoprenoid biosynthesis, mevalonate pathway (M00095)
C5 isoprenoid biosynthesis, non-mevalonate pathway (M00096)

## Related pathways
Glycolysis / Gluconeogenesis; Steroid biosynthesis; Ubiquinone and other terpenoid-quinone biosynthesis; Cysteine and methionine metabolism; N-Glycan biosynthesis; Monoterpenoid biosynthesis; Diterpenoid biosynthesis; Carotenoid biosynthesis; Zeatin biosynthesis; Sesquiterpenoid and triterpenoid biosynthesis
